ATCC31280 (hongzhonglu/AlphaGEM): Reactions with no subsystem (part 2 of 2)
Organism: Actinosynnema pretiosum
269 reactions and 396 genes.

- H2O2 + trdrd → 2 H2O + trdox in the cytosol. hydrogen peroxide reductase (thioredoxin) (EC 1.11.1.-), encoded by 42197.4.peg.1825.
- H+ + NADPH + trdox ⇌ NADP + trdrd in the cytosol. NADPH oxidized thioredoxin oxidoreductase (EC 1.6.4.5, 1.8.1.9), encoded by 42197.4.peg.2313 or 42197.4.peg.702 or 42197.4.peg.1947 or 42197.4.peg.7192 or 42197.4.peg.5155.
- H+ [extracellular] + Sulfate [extracellular] ⇌ H+ [cytosol] + Sulfate [cytosol]. sulfate transport in via proton symport (EC 2.A.53.-.-), encoded by 42197.4.peg.3252 or 42197.4.peg.4324.
- H2O + Glycerone-phosphate → Phosphate + Glycerone in the cytosol. Glycerone phosphate phosphohydrolase (alkaline optimum) (EC 3.1.3.1, 3.1.3.2), encoded by 42197.4.peg.1889.
- H+ + H2O + Sepiapterin ⇌ NH3 + Xanthopterin-B2 in the cytosol. Sepiapterin aminohydrolase (EC 3.5.4.24), encoded by 42197.4.peg.7125.
- 2 H+ [extracellular] + Fumarate [extracellular] ⇌ 2 H+ [cytosol] + Fumarate [cytosol]. Fumarate transport via proton symport (2 H), encoded by 42197.4.peg.5788.
- H+ [extracellular] + Cytosine [extracellular] ⇌ H+ [cytosol] + Cytosine [cytosol]. cytosine transport in via proton symport, encoded by 42197.4.peg.2182.
- UDP-glucosamine ⇌ UDP-galactosamine in the cytosol. UDPglucosamine 4-epimerase (EC 5.1.3.16), encoded by 42197.4.peg.1485 or 42197.4.peg.2913 or 42197.4.peg.4987 or 42197.4.peg.1663 or 42197.4.peg.1783 or 42197.4.peg.2908 or 42197.4.peg.161 or 42197.4.peg.1461.
- H2O + 1,3-Bisphospho-D-glycerate → H+ + Phosphate + 3-Phosphoglycerate in the cytosol. 3-Phospho-D-glyceroyl phosphate phosphohydrolase (EC 3.6.1.7), encoded by 42197.4.peg.6051.
- Malonyl-CoA + 3,4-Dichloroaniline ⇌ CoA + N-(3,4-Dichlorophenyl)-malonamate in the cytosol. Malonyl-CoA:3,4-dichloroaniline N-malonyltransferase (EC 2.3.1.114), encoded by 42197.4.peg.6202.
- H2O + O2 + L-Lysine ⇌ NH3 + H2O2 + 2-Aminoadipate 6-semialdehyde in the cytosol. L-lysine:oxygen 6-oxidoreductase (deaminating) (EC 1.4.3.20), encoded by 42197.4.peg.4912 or 42197.4.peg.4275.
- NADP + L-Idonate ⇌ H+ + NADPH + 5-Dehydrogluconate in the cytosol. L-Idonate:NADP oxidoreductase (EC 1.1.1.128, 1.1.1.264), encoded by (42197.4.peg.5234 or 42197.4.peg.2048) or (42197.4.peg.5234 or 42197.4.peg.2048).
- NAD + L-Idonate ⇌ H+ + NADH + 5-Dehydrogluconate in the cytosol. L-Idonate:NAD oxidoreductase (EC 1.1.1.264, 1.1.1.366), encoded by (42197.4.peg.2048 or 42197.4.peg.5234) or (42197.4.peg.2048 or 42197.4.peg.5234).
- NAD + 6-Phospho-D-gluconate → CO2 + NADH + D-Ribulose5-phosphate in the cytosol. rxn11040 (EC 1.1.1.343, 1.1.1.44), encoded by 42197.4.peg.5775 or 42197.4.peg.3.
- D-Ribulose5-phosphate + Glyceraldehyde3-phosphate + L-Glutamine → H+ + 3 H2O + Phosphate + L-Glutamate + Pyridoxal phosphate in the cytosol. Pyridoxal 5 phosphate synthase, encoded by 42197.4.peg.2191 or 42197.4.peg.2190.
- 2-Oxoglutarate + 4-Hydroxy-L-glutamate ⇌ L-Glutamate + 4-Hydroxy-2-oxoglutarate in the cytosol. 4-Hydroxy-L-glutamate:2-oxoglutarate aminotransferase (EC 2.6.1.23), encoded by 42197.4.peg.6745.
- H2O + 2 ATP + 2 L-Glutamine + Hydrogenobyrinate ⇌ PPi + H+ + 2 ADP + 2 L-Glutamate + Hydrogenobyrinate diamide in the cytosol. Hydrogenobyrinate  <=> Hydrogenobyrinate a,c diamide, encoded by 42197.4.peg.5955.
- H+ + ATP + L-Glutamate ⇌ ADP + L-Glutamyl 1-phosphate in the cytosol. ATP:L-glutamate 1-phosphotransferase (EC 2.7.2.13), encoded by 42197.4.peg.5377.
- H2O [cytosol] + ATP [cytosol] + K+ [extracellular] → H+ [cytosol] + ADP [cytosol] + Phosphate [cytosol] + K+ [cytosol]. K importing ATPase (EC 3.6.3.10, 3.6.3.12, 7.2.2.d), encoded by 42197.4.peg.3342 or 42197.4.peg.3343 or 42197.4.peg.3341.
- ADP [cytosol] + 4 H+ [extracellular] + Phosphate [cytosol] ⇌ 3 H+ [cytosol] + H2O [cytosol] + ATP [cytosol]. F1 ATPase (EC 3.6.3.14, 7.1.2.2), encoded by 42197.4.peg.6237 and unknown genes and 42197.4.peg.6239 and 42197.4.peg.6236 and unknown gene and 42197.4.peg.6235 and 42197.4.peg.6238.
- H2O + Salicin-6P → Saligenin + D-glucose-6-phosphate in the cytosol. 6 phospho beta glucosidase, encoded by 42197.4.peg.1456.
- H+ [extracellular] + Thiamin [extracellular] ⇌ H+ [cytosol] + Thiamin [cytosol]. Thiamine transporter, encoded by 42197.4.peg.2182.
- H2O [cytosol] + ATP [cytosol] + Thyminose [extracellular] → H+ [cytosol] + ADP [cytosol] + Phosphate [cytosol] + Thyminose [cytosol]. monosaccharide transporting ATPase (EC 3.6.3.17), encoded by unknown genes and (42197.4.peg.6195 or 42197.4.peg.1903 or 42197.4.peg.2487).
- ALCTT ⇌ 2-Oxo-3-hydroxyisovalerate in the cytosol. 2-Acetolactate methylmutase (EC 5.4.99.3), encoded by 42197.4.peg.6119.
- H2O + 5-Hydroxyisourate → H+ + CO2 + (R)-Allantoin in the cytosol. rxn04132, encoded by unknown gene.
- Arsenate [cytosol] → Arsenate [extracellular]. Arsenate transporter, encoded by 42197.4.peg.3259.
- H2O [cytosol] + ATP [cytosol] + BET [extracellular] → H+ [cytosol] + ADP [cytosol] + Phosphate [cytosol] + BET [cytosol]. Glycine betaine transport via ABC system (EC 3.A.1.12.-), encoded by (42197.4.peg.2133 or 42197.4.peg.6383) or (42197.4.peg.2131 or 42197.4.peg.6380) or 42197.4.peg.6381.
- H+ [cytosol] + Phosphate [cytosol] → H+ [extracellular] + Phosphate [extracellular]. Inorganic phosphate transporter (EC 2.A.20.-.-), encoded by 42197.4.peg.899.
- H+ + NADH + Ubiquinone-8 → NAD + Ubiquinol-8 in the cytosol. dihydronicotinamide adenine dinucleotide coenzyme Q reductase (EC 1.6.5.2, 1.6.5.3, 1.6.5.9), encoded by 42197.4.peg.1860 or 42197.4.peg.6055 or 42197.4.peg.668.
- H2O + Se-Adenosylselenohomocysteine ⇌ Adenosine + Selenohomocysteine in the cytosol. Se-Adenosylselenohomocysteine hydrolase (EC 3.3.1.1), encoded by 42197.4.peg.2556.
- L-Methionine ⇌ MTTL + 2-Aminobut-2-enoate in the cytosol. L-methionine methanethiol-lyase (EC 4.4.1.11), encoded by 42197.4.peg.4730.
- H2O + 2-Aminobut-2-enoate ⇌ NH3 + 2-Oxobutyrate in the cytosol. 2-Aminobut-2-enoate aminohydrolase (spontaneous) (EC 4.4.1.1, 4.4.1.11, 4.4.1.2), encoded by 42197.4.peg.4730.
- D-mannose-6-phosphate ⇌ D-fructose-6-phosphate in the cytosol. D mannose 6 phosphate aldose ketose isomerase (EC 5.3.1.8), encoded by 42197.4.peg.6193 or 42197.4.peg.6430.
- H2O + D-Fructose 2,6-bisphosphate ⇌ 2 H+ + Phosphate + D-fructose-6-phosphate in the cytosol. beta D fructose 2 6 bisphosphate 2 phosphohydrolase (EC 3.1.3.46), encoded by 42197.4.peg.176 or 42197.4.peg.149.
- 2 H+ [extracellular] + L-Malate [extracellular] ⇌ 2 H+ [cytosol] + L-Malate [cytosol]. Malate transport via proton symport (2 H), encoded by 42197.4.peg.5788.
- NAD + Diphthamide ⇌ H+ + Nicotinamide + EF-2 N-(ADP-D-ribosyl)diphthamide in the cytosol. NAD+:peptide-diphthamide N-(ADP-D-ribosyl)transferase (EC 2.4.2.36), encoded by 42197.4.peg.4917 or 42197.4.peg.6547.
- ATP + L-Cysteine + L-Tyrosine + 1-deoxy-D-xylulose5-phosphate → PPi + 2 H+ + H2O + CO2 + AMP + 4-Methyl-5--2-phosphoethyl-thiazole + L-Alanine + 4-Hydroxy-benzylalcohol in the cytosol. thiazole phosphate synthesis, encoded by 42197.4.peg.394 and (42197.4.peg.5817 or 42197.4.peg.5936 or 42197.4.peg.6147 or 42197.4.peg.4167 or 42197.4.peg.142 or 42197.4.peg.5843) and unknown genes and (42197.4.peg.395 or 42197.4.peg.5103) and 42197.4.peg.815.
- Protein L-cysteine + DNA containing 6-O-methylguanine ⇌ Protein S-methyl-L-cysteine + DNA containing guanine in the cytosol. DNA-6-O-methylguanine:protein-L-cysteine S-methyltransferase (EC 2.1.1.63), encoded by 42197.4.peg.2226.
- H2O + Maleimide ⇌ H+ + Maleamate in the cytosol. cyclic-imide amidohydrolase (decyclicizing) (EC 3.5.2.16), encoded by 42197.4.peg.2180.
- H2O [cytosol] + ATP [cytosol] + fe3 [extracellular] → H+ [cytosol] + ADP [cytosol] + Phosphate [cytosol] + fe3 [cytosol]. ATP phosphohydrolase ferric ion transporting (EC 3.6.3.30, 7.2.2.e), encoded by unknown gene.
- H+ [cytosol] + Na+ [extracellular] ⇌ H+ [extracellular] + Na+ [cytosol]. Proton sodium antiport, encoded by 42197.4.peg.242 or (42197.4.peg.5122 or 42197.4.peg.2517 or 42197.4.peg.3317 or 42197.4.peg.3283 or 42197.4.peg.4452) or ((42197.4.peg.4452 or 42197.4.peg.3283 or 42197.4.peg.2517 or 42197.4.peg.3317 or 42197.4.peg.5122) and unknown gene).
- ATP + Protein histidine ⇌ H+ + ADP + Protein N-pros-phosphohistidine in the cytosol. ATP:protein-L-histidine N(pi)-phosphotransferase (EC 2.7.13.1), encoded by 42197.4.peg.3459 or 42197.4.peg.1970.
- H+ [extracellular] + Mn2+ [extracellular] → H+ [cytosol] + Mn2+ [cytosol]. manganese transport in via proton symport (EC 2.A.55.-.-), encoded by 42197.4.peg.3267.
- Co2+ [cytosol] ⇌ Co2+ [extracellular]. cobalt transport in/out via permease (no H+), encoded by 42197.4.peg.3763 or 42197.4.peg.798.
- H2O [cytosol] + ATP [cytosol] + Hg2+ [cytosol] → H+ [cytosol] + ADP [cytosol] + Phosphate [cytosol] + Hg2+ [extracellular]. Mercury (Hg+2) ABC transporter, encoded by 42197.4.peg.6902 or 42197.4.peg.4390 or 42197.4.peg.5284 or 42197.4.peg.2863 or 42197.4.peg.3205 or 42197.4.peg.3212.
- H+ + Benzylpenicilloic acid ⇌ H2O + Penicillin G in the cytosol. rxn11599 (EC 3.5.2.6), encoded by 42197.4.peg.4368 or 42197.4.peg.2260 or 42197.4.peg.3442 or 42197.4.peg.3190 or 42197.4.peg.3743 or 42197.4.peg.4045.
- Ubiquinone-8 + Glycolate ⇌ Ubiquinol-8 + Glyoxalate in the cytosol. Glycolate oxidase, encoded by (42197.4.peg.7029 or 42197.4.peg.2261 or 42197.4.peg.2509) and unknown genes.
- Protein serine ⇌ [Protein]-D-serine in the cytosol. [Protein]-L-serine epimerase (EC 5.1.1.16), encoded by 42197.4.peg.1004.
- ATP + DPG ⇌ H+ + ADP + Phosphate + cDPG in the cytosol. cyclic 2,3-diphosphoglycerate synthase (EC 4.6.1.-), encoded by 42197.4.peg.348.
- ABEE + H+ ⇌ CO2 + Aniline in the cytosol. 4-Aminobenzoate carboxy-lyase (EC 4.1.1.24), encoded by 42197.4.peg.5777 or 42197.4.peg.2347.
- H+ + Anthranilate ⇌ CO2 + Aniline in the cytosol. 2-Aminobenzoate carboxy-lyase (EC 4.1.1.24), encoded by 42197.4.peg.5777 or 42197.4.peg.2347.
- H+ + NADH + d-biotin d-sulfoxide ⇌ H2O + BIOT + NAD in the cytosol. Biotin sulfoxide reductase, encoded by 42197.4.peg.4426 or 42197.4.peg.4425.
- H2O + Biotin amide ⇌ BIOT + NH3 in the cytosol. Biotin-amide amidohydrolase (EC 3.5.1.12), encoded by 42197.4.peg.3881.
- H+ + NADPH + d-biotin d-sulfoxide ⇌ H2O + BIOT + NADP in the cytosol. Biotin sulfoxide reductase, encoded by 42197.4.peg.4426 or 42197.4.peg.4425.
- H+ [extracellular] + HYXN [extracellular] ⇌ H+ [cytosol] + HYXN [cytosol]. Hypoxanthine ion-coupled transport, encoded by 42197.4.peg.474.
- 3-Lysolecithin ⇌ 2-Lysolecithin in the cytosol. Lysolecithin 2,3-acylmutase (EC 5.4.1.1), encoded by 42197.4.peg.6665.
- H+ + NADPH + N2-Acetyl-L-aminoadipyl-delta-phosphate → NADP + Phosphate + N2-Acetyl-L-aminoadipate semialdehyde in the cytosol. rxn04658 (EC 1.2.1.-), encoded by 42197.4.peg.1660 or 42197.4.peg.200.
- H+ + CO2 + Succinyl-CoA + Reducedferredoxin ⇌ CoA + 2-Oxoglutarate + Oxidizedferredoxin in the cytosol. 2-oxoglutarate synthase (rev) (EC 1.2.7.3), encoded by 42197.4.peg.6767 or 42197.4.peg.6768.
- H+ + NADP + Reducedferredoxin ⇌ NADPH + Oxidizedferredoxin in the cytosol. Ferredoxin:NADP+ oxidoreductase (EC 1.18.1.2), encoded by 42197.4.peg.19.
- H2O + 2 NAD + L-Histidinol ⇌ 3 H+ + 2 NADH + L-Histidine in the cytosol. L-Histidinol:NAD+ oxidoreductase (EC 1.1.1.23), encoded by 42197.4.peg.5814.
- H2O [cytosol] + ATP [cytosol] + L-Isoleucine [extracellular] → H+ [cytosol] + ADP [cytosol] + Phosphate [cytosol] + L-Isoleucine [cytosol]. nonpolar amino acid transporting ATPase (EC 3.6.3.22), encoded by 42197.4.peg.5720 or 42197.4.peg.5724 or 42197.4.peg.5722 or 42197.4.peg.5721 or 42197.4.peg.5723.
- H+ [extracellular] + K+ [cytosol] ⇌ H+ [cytosol] + K+ [extracellular]. potassium transport out via proton antiport (EC 2.A.37.-.-), encoded by 42197.4.peg.1517 or 42197.4.peg.1518.
- H2O [cytosol] + ATP [cytosol] + Mn2+ [extracellular] → H+ [cytosol] + ADP [cytosol] + Phosphate [cytosol] + Mn2+ [cytosol]. ABC type manganese permease complex (EC 3.6.3.35, 3.A.1.15.-, 7.2.2.c), encoded by (42197.4.peg.4555 or 42197.4.peg.4963) and 42197.4.peg.4556 and unknown genes.
- O2 [extracellular] ⇌ O2 [cytosol]. O2 transport via diffusion, encoded by unknown gene.
- ATP + NH3 + Undecaprenyl-diphospho-N-acetylmuramoyl--N-acetylglucosamine-L-ala-D-glu-meso-2-6-diaminopimeloyl-D-ala-D-ala → H+ + ADP + Phosphate + Undecaprenyl-diphospho-N-acetylmuramoyl-(N-acetylglucosamine)-L-alanyl-D-glutaminyl-meso-2,6-diaminopimeloyl-D-alanyl-D-alanine in the cytosol. Undecaprenyl-diphospho-N-acetylmuramoyl-(N-acetylglucosamine)- (EC 6.3.1.2), encoded by 42197.4.peg.904 or 42197.4.peg.893.
- H+ [extracellular] + Choline [extracellular] ⇌ H+ [cytosol] + Choline [cytosol]. choline transport via proton symport, encoded by 42197.4.peg.45.
- H2O2 + Ciliatine ⇌ H+ + Phosphate + Aminoethanol in the cytosol. rxn02962 (EC 4.99.1.-), encoded by 42197.4.peg.1228 or 42197.4.peg.826 or 42197.4.peg.5950.
- H2O + DKDI → H+ + DKH in the cytosol. rxn03931 (EC 3.7.1.-), encoded by 42197.4.peg.6946.
- ATP + DKH ⇌ H+ + ADP + DKHP in the cytosol. ATP:5-dehydro-2-deoxy-D-gluconate 6-phosphotransferase, encoded by 42197.4.peg.6948 and 42197.4.peg.6947.
- AMP + Triphosphate ⇌ PPi + ADP in the cytosol. adenylate kinase (Inorganic triphosphate), encoded by 42197.4.peg.5715 or 42197.4.peg.6694.
- H2O + 5-Hydroxyisourate → H+ + CO2 + Allantoin in the cytosol. rxn04133, encoded by unknown gene.
- H+ [extracellular] + Uracil [extracellular] ⇌ H+ [cytosol] + Uracil [cytosol]. Uracil permease (EC 2.A.40.-.-), encoded by 42197.4.peg.2182 or 42197.4.peg.5889.
- Arsenite [cytosol] ⇌ Arsenite [extracellular]. arsenite transporter via uniport, encoded by 42197.4.peg.3259.
- H2O [cytosol] + ATP [cytosol] + L-Glutamine [extracellular] → H+ [cytosol] + ADP [cytosol] + Phosphate [cytosol] + L-Glutamine [cytosol]. ATP phosphohydrolase polar amino acid importing (EC 3.6.3.21, 7.4.2.1), encoded by unknown gene and 42197.4.peg.3598 and unknown gene.
- Ubiquinone-8 + S-Dihydroorotate → Ubiquinol-8 + Orotate in the cytosol. S dihydroorotate quinone oxidoreductase (EC 1.3.3.1, 1.3.5.2), encoded by 42197.4.peg.5886.
- H2O [cytosol] + ATP [cytosol] + L-Valine [extracellular] → H+ [cytosol] + ADP [cytosol] + Phosphate [cytosol] + L-Valine [cytosol]. nonpolar amino acid transporting ATPase (EC 3.6.3.22), encoded by 42197.4.peg.5720 or 42197.4.peg.5724 or 42197.4.peg.5722 or 42197.4.peg.5721 or 42197.4.peg.5723.
- H+ + L-Valine ⇌ CO2 + Isobutylamine in the cytosol. L valine carboxy lyase 2 methylpropanamine forming (EC 4.1.1.14), encoded by 42197.4.peg.4406.
- H2O + NG,NG-Dimethyl-L-arginine → Citrulline + (CH3)2NH in the cytosol. Nomega Nomega dimethyl L arginine dimethylamidohydrolase (EC 3.5.3.18), encoded by 42197.4.peg.2746 or 42197.4.peg.6764.
- NADP + Protein dithiol ⇌ H+ + NADPH + Protein disulfide in the cytosol. protein dithiol NADP oxidoreductase (EC 1.8.1.8), encoded by 42197.4.peg.5751 or 42197.4.peg.193 or 42197.4.peg.5026.
- ATP + Sedoheptulose7-phosphate ⇌ H+ + ADP + Sedoheptulose 1,7-bisphosphate in the cytosol. ATP:Sedoheptulose 7-phosphate 1-phosphotransferase (EC 2.7.1.11), encoded by 42197.4.peg.1389.
- NADP + (R)-3-Hydroxyacyl-CoA ⇌ H+ + NADPH + 3-Oxoacyl-CoA in the cytosol. (3R)-3-Hydroxyacyl-CoA:NADP+ oxidoreductase (EC 1.1.1.330, 1.1.1.36), encoded by 42197.4.peg.2262.
- H2O [cytosol] + ATP [cytosol] + Thiamin [extracellular] → H+ [cytosol] + ADP [cytosol] + Phosphate [cytosol] + Thiamin [cytosol]. thiamine transport via ABC system (EC 7.6.2.p), encoded by 42197.4.peg.727 and 42197.4.peg.725 and (42197.4.peg.2138 or 42197.4.peg.233 or 42197.4.peg.726).
- 2-Demethylmenaquinone 8 + Glycolate → Glyoxalate + 2-Demethylmenaquinol 8 in the cytosol. Glycolate oxidase, encoded by unknown genes and (42197.4.peg.7029 or 42197.4.peg.2261 or 42197.4.peg.2509).
- ATP + CoA + Propionate ⇌ PPi + H+ + AMP + Propionyl-CoA in the cytosol. Propanoate:CoA ligase (AMP-forming) (EC 6.2.1.1, 6.2.1.17), encoded by 42197.4.peg.2222.
- H2O + 3-Hydroxyisobutyryl-CoA ⇌ 2 H+ + CoA + 3-Hydroxyisobutyrate in the cytosol. 3-Hydroxy-2-methylpropanoyl-CoA hydrolase (EC 3.1.2.4), encoded by 42197.4.peg.3273.
- H+ [extracellular] + L-Lysine [cytosol] ⇌ H+ [cytosol] + L-Lysine [extracellular]. L lysine transport out via proton antiport reversible, encoded by 42197.4.peg.5256.
- H2O + LacCer ⇌ Glucocerebroside + beta D-Galactose in the cytosol. beta-D-Galactosyl-1,4-beta-D-glucosylceramide galactohydrolase (EC 3.2.1.23), encoded by 42197.4.peg.4771 or 42197.4.peg.3963 or 42197.4.peg.592 or 42197.4.peg.2255 or 42197.4.peg.2029 or 42197.4.peg.2662 or 42197.4.peg.2546 or 42197.4.peg.1923 or 42197.4.peg.3244.
- CO2 [extracellular] ⇌ CO2 [cytosol]. CO2 transporter via diffusion, encoded by unknown gene.
- H2O [cytosol] + ATP [cytosol] + D-Glucose [extracellular] → H+ [cytosol] + ADP [cytosol] + D-Glucose [cytosol] + Phosphate [cytosol]. D-Glucose-ABC transport (EC 7.5.2.-), encoded by unknown genes and 42197.4.peg.3085.
- 9-methyl-3-hydroxy-decanoyl-ACP → H2O + 9-methyl-trans-dec-2-enoyl-ACP in the cytosol. 9-methyl-3-hydroxy-decanoyl-ACP hydro-lyase (EC 4.2.1.0), encoded by unknown gene.
- 3 H+ + kdo2-lipid a + ADP-L-glycero-D-manno-heptose → ADP + heptosyl-kdo2-lipidA in the cytosol. heptosyltransferase I (LPS core synthesis) (EC 2.4.-.-), encoded by unknown gene.
- ADP-L-glycero-D-manno-heptose + heptosyl-kdo2-lipidA → ADP + heptosyl-heptosyl-kdo2-lipidA in the cytosol. heptosyltransferase II (LPS core synthesis) (EC 2.-.-.-), encoded by unknown gene.
- ATP + heptosyl-heptosyl-kdo2-lipidA → 4 H+ + ADP + phospho-heptosyl-heptosyl-kdo2-lipidA in the cytosol. LPS heptose kinase I (LPS core synthesis), encoded by unknown gene.
- ADP-L-glycero-D-manno-heptose + phospho-heptosyl-heptosyl-kdo2-lipidA → ADP + heptosyl-phospho-heptosyl-heptosyl-kdo2-lipidA in the cytosol. heptosyltransferase III (LPS core synthesis), encoded by unknown gene.
- ATP + heptosyl-phospho-heptosyl-heptosyl-kdo2-lipidA → H+ + ADP + phospho-heptosyl-phospho-heptosyl-heptosyl-kdo2-lipidA in the cytosol. LPS heptose kinase II (LPS core synthesis), encoded by unknown gene.
- CMP-KDO + phospho-heptosyl-phospho-heptosyl-heptosyl-kdo2-lipidA → H+ + CMP + kdo-phospho-heptosyl-phospho-heptosyl-heptosyl-kdo2-lipidA in the cytosol. 3-deoxy-D-manno-octulosonic acid transferase III (LPS core biosynthesis), encoded by unknown gene.
- 4 H+ + dTDP-rhamnose + kdo-phospho-heptosyl-phospho-heptosyl-heptosyl-kdo2-lipidA → dTDP + inner core oligosaccharide lipid A in the cytosol. rhamnosyltransferase I (LPS core biosynthesis), encoded by unknown gene.
- UDP-glucose + inner core oligosaccharide lipid A → 4 H+ + UDP + glucosyl-inner core oligosaccharide lipid A in the cytosol. glucosyltransferase I (LPS core synthesis), encoded by unknown gene.
- UDP-glucose + glucosyl-inner core oligosaccharide lipid A → UDP + galactosyl-glucosyl-inner core oligosaccharide lipid A in the cytosol. galactosyltransferase I (LPS core synthesis), encoded by unknown gene.
- UDP-glucose + galactosyl-glucosyl-inner core oligosaccharide lipid A → UDP + glucosyl-galactosyl-glucosyl-inner core oligosaccharide lipid A in the cytosol. glucosyltransferase II (LPS core synthesis), encoded by unknown gene.
- UDP-glucose + glucosyl-galactosyl-glucosyl-inner core oligosaccharide lipid A → UDP + glucosyl-glucosyl-galactosyl-glucosyl-inner core oligosaccharide lipid A in the cytosol. glucosyltransferase III (LPS core synthesis), encoded by unknown gene.
- ADP-L-glycero-D-manno-heptose + glucosyl-glucosyl-galactosyl-glucosyl-inner core oligosaccharide lipid A → ADP + core oligosaccharide lipid A in the cytosol. heptosyltransferase IV (LPS core synthesis), encoded by unknown gene.
- 5-methyl-3-hydroxy-hexanoyl-ACP → H2O + 5-methyl-trans-hex-2-enoyl-ACP in the cytosol. 5-methyl-3-hydroxy-hexanoyl-ACP hydro-lyase (EC 4.2.1.0), encoded by unknown gene.
- 11-methyl-3-hydroxy-dodecanoyl-ACP → H2O + 11-methyl-trans-dodec-2-enoyl-ACP in the cytosol. 11-methyl-3-hydroxy-dodecanoyl-ACP hydro-lyase (EC 4.2.1.0), encoded by unknown gene.
- 7-methyl-3-hydroxy-octanoyl-ACP → H2O + 7-methyl-trans-oct-2-enoyl-ACP in the cytosol. 7-methyl-3-hydroxy-octanoyl-ACP hydro-lyase (EC 4.2.1.0), encoded by unknown gene.
- H2O + Dianteisoheptadecanoylphosphatidylglycerophosphate → H+ + Phosphate + Dianteisoheptadecanoylphosphatidylglycerol in the cytosol. anteisoheptadecanoyl-Phosphatidylglycerophosphate phosphohydrolase (EC 3.1.3.27), encoded by unknown gene.
- 2 Dianteisoheptadecanoylphosphatidylglycerol → Glycerol + Anteisoheptadecanoylcardiolipin (B. subtilis) in the cytosol. anteisoheptadecanoyl-cardiolipin synthase, encoded by unknown gene.
- 6-methyl-3-hydroxy-octanoyl-ACP → H2O + 6-methyl-trans-oct-2-enoyl-ACP in the cytosol. 6-methyl-3-hydroxy-octanoyl-ACP hydro-lyase (EC 4.2.1.0), encoded by unknown gene.
- H2O + Diisoheptadecanoylphosphatidylglycerophosphate → H+ + Phosphate + Diisoheptadecanoylphosphatidylglycerol in the cytosol. isoheptadecanoyl-Phosphatidylglycerophosphate phosphohydrolase (EC 3.1.3.27), encoded by unknown gene.
- 2 Diisoheptadecanoylphosphatidylglycerol → Glycerol + Isoheptadecanoylcardiolipin (B. subtilis) in the cytosol. isoheptadecanoyl-cardiolipin synthase, encoded by unknown gene.
- H+ [extracellular] + Folate [extracellular] → H+ [cytosol] + Folate [cytosol]. folate transport via proton simport, encoded by unknown gene.
- H2O + Phosphatidylglycerophosphate dioctadecanoyl → H+ + Phosphate + Phosphatidylglycerol dioctadecanoyl in the cytosol. phosphatidylglycerol phosphate phosphatase (n-C18:0) (EC 3.1.3.27), encoded by unknown gene.
- 2 Phosphatidylglycerol dioctadecanoyl → Glycerol + Stearoylcardiolipin (B. subtilis) in the cytosol. stearoyl-cardiolipin synthase, encoded by unknown gene.
- 15-methyl-3-hydroxy-hexa-decanoyl-ACP → H2O + 15-methyl-trans-hexa-dec-2-enoyl-ACP in the cytosol. 15-methyl-3-hydroxy-hexa-decanoyl-ACP hydro-lyase (EC 4.2.1.0), encoded by unknown gene.
- 4-methyl-3-hydroxy-hexanoyl-ACP → H2O + 4-methyl-trans-hex-2-enoyl-ACP in the cytosol. 4-methyl-3-hydroxy-hexanoyl-ACP hydro-lyase (EC 4.2.1.0), encoded by unknown gene.
- Cl- [extracellular] → Cl- [cytosol]. chlorideion transport out via diffusion, encoded by unknown gene.
- 12-methyl-3-hydroxy-tetra-decanoyl-ACP → H2O + 12-methyl-trans-tetra-dec-2-enoyl-ACP in the cytosol. 12-methyl-3-hydroxy-tetra-decanoyl-ACP hydro-lyase (EC 4.2.1.0), encoded by unknown gene.
- 14-methyl-3-hydroxy-hexa-decanoyl-ACP → H2O + 14-methyl-trans-hexa-dec-2-enoyl-ACP in the cytosol. 14-methyl-3-hydroxy-hexa-decanoyl-ACP hydro-lyase (EC 4.2.1.0), encoded by unknown gene.
- S-Adenosyl-L-methionine + 2-Demethylmenaquinone 8 → H+ + S-Adenosyl-homocysteine + Menaquinone 8 in the cytosol. S-adenosylmethione:2-demethylmenaquinone methyltransferase, encoded by unknown gene.
- H+ + NADH + Menaquinone 8 → NAD + Menaquinol 8 in the cytosol. NADH dehydrogenase (menaquinone-8 & 0 protons) (EC 1.6.5.3), encoded by 42197.4.peg.1860 or 42197.4.peg.6055 or 42197.4.peg.668.
- 2 H+ [cytosol] + 0.5 O2 [cytosol] + Menaquinol 8 [cytosol] → H2O [cytosol] + 2 H+ [extracellular] + Menaquinone 8 [cytosol]. cytochrome oxidase bd (menaquinol-8: 2 protons), encoded by 42197.4.peg.1370 or 42197.4.peg.94 or 42197.4.peg.1369 or 42197.4.peg.95 or 42197.4.peg.6565.
- Menaquinone 8 + S-Dihydroorotate → Menaquinol 8 + Orotate in the cytosol. dihydroorotic acid (menaquinone-8) (EC 1.3.3.1), encoded by 42197.4.peg.5886.
- Menaquinone 8 + Glycolate → Menaquinol 8 + Glyoxalate in the cytosol. Glycolate oxidase, encoded by unknown genes and (42197.4.peg.2261 or 42197.4.peg.2509 or 42197.4.peg.7029).
- H2O + Adenosine 3-5-bisphosphate → AMP + Phosphate in the cytosol. Adenosine 3 5 bisphosphate 3 phosphohydrolase (EC 3.1.3.7), encoded by unknown gene.
- O2 + 2-Octaprenyl-6-methoxyphenol → H2O + 2-Octaprenyl-6-methoxy-1,4-benzoquinone in the cytosol. 2-octaprenyl-6-methoxyphenol hydroxylase, encoded by unknown gene.
- 13-methyl-3-hydroxy-tetra-decanoyl-ACP → H2O + 13-methyl-trans-tetra-dec-2-enoyl-ACP in the cytosol. 13-methyl-3-hydroxy-tetra-decanoyl-ACP hydro-lyase (EC 4.2.1.0), encoded by unknown gene.
- H+ [extracellular] + Riboflavin [extracellular] → H+ [cytosol] + Riboflavin [cytosol]. riboflavin transport in via proton symport, encoded by unknown gene.
- 10-methyl-3-hydroxy-dodecanoyl-ACP → H2O + 10-methyl-trans-dodec-2-enoyl-ACP in the cytosol. 10-methyl-3-hydroxy-dodecanoyl-ACP hydro-lyase (EC 4.2.1.0), encoded by unknown gene.
- H+ [extracellular] + ocdca [extracellular] → H+ [cytosol] + ocdca [cytosol]. Octadecanoate transport via proton symport, encoded by unknown gene.
- H2O + CO2 + 2 NADP + Myristoyl-ACP + ACP → 2 H+ + 2 NADPH + Malonyl-acyl-carrierprotein- + Dodecanoyl-ACP in the cytosol. fatty-acyl-ACP synthase (n-C14:0ACP), mitochondrial, encoded by unknown gene.
- 8-methyl-3-hydroxy-decanoyl-ACP → H2O + 8-methyl-trans-dec-2-enoyl-ACP in the cytosol. 8-methyl-3-hydroxy-decanoyl-ACP hydro-lyase (EC 4.2.1.0), encoded by unknown gene.
- H2O [cytosol] + ATP [cytosol] + Cu2+ [extracellular] → H+ [cytosol] + ADP [cytosol] + Phosphate [cytosol] + Cu2+ [cytosol]. Copper transport via ABC system, encoded by 42197.4.peg.2863 or 42197.4.peg.4390 or 42197.4.peg.5284 or 42197.4.peg.6902 or 42197.4.peg.3212 or 42197.4.peg.3205.
- H2O [cytosol] + ATP [cytosol] + Cu2+ [cytosol] → H+ [cytosol] + ADP [cytosol] + Phosphate [cytosol] + Cu2+ [extracellular]. Copper transporting ATPase (EC 3.6.3.-, 3.6.3.4, 3.A.3.-.-), encoded by 42197.4.peg.6902 or 42197.4.peg.5284 or 42197.4.peg.4390 or 42197.4.peg.2863 or 42197.4.peg.3205 or 42197.4.peg.3212.
- D-Ribose ⇌ D-Ribulose in the cytosol. D ribose aldose ketose isomerase (EC 5.3.1.20), encoded by 42197.4.peg.2971.
- D-Ribulose → D-Arabinose in the cytosol. D arabinose aldose ketose isomerase (EC 5.3.1.3), encoded by unknown gene.
- FAD + L-Proline ⇌ FADH2 + 1-Pyrroline-5-carboxylate in the cytosol. Proline dehydrogenase (EC 1.5.99.8), encoded by 42197.4.peg.1074 or 42197.4.peg.6850.
- H2O [cytosol] + ATP [cytosol] + Mg [extracellular] → H+ [cytosol] + ADP [cytosol] + Phosphate [cytosol] + Mg [cytosol]. Mg2 importing ATPase (EC 3.6.3.2, 7.2.2.m), encoded by unknown gene.
- Mg [cytosol] ⇌ Mg [extracellular]. magnesium transport in/out via permease (no H+) (EC 1.A.35.-.-), encoded by 42197.4.peg.3763 or 42197.4.peg.798.
- L-Proline [cytosol] ⇌ L-Proline [extracellular]. EX_pro_L_e, encoded by 42197.4.peg.1187.
- H2O [cytosol] + ATP [cytosol] + L-Proline [extracellular] → H+ [cytosol] + ADP [cytosol] + Phosphate [cytosol] + L-Proline [cytosol]. nonpolar amino acid transporting ATPase (EC 3.6.3.22), encoded by (42197.4.peg.6383 or 42197.4.peg.2133) or (42197.4.peg.6380 or 42197.4.peg.2131).
- H+ [extracellular] + L-Proline [extracellular] ⇌ H+ [cytosol] + L-Proline [cytosol]. L-proline transport in via proton symport, encoded by 42197.4.peg.1187.
- H2O [cytosol] + ATP [cytosol] + D-Ribose [extracellular] → H+ [cytosol] + ADP [cytosol] + Phosphate [cytosol] + D-Ribose [cytosol]. monosaccharide transporting ATPase (EC 3.6.3.17), encoded by unknown genes and (42197.4.peg.2487 or 42197.4.peg.6195 or 42197.4.peg.1903) and unknown gene.
- H2O [cytosol] + ATP [cytosol] + D-Ribose [cytosol] → H+ [cytosol] + ADP [cytosol] + Phosphate [cytosol] + D-Ribose [extracellular]. D-ribose transport out via ABC system (EC 3.A.1.2.-), encoded by (42197.4.peg.2487 or 42197.4.peg.1903 or 42197.4.peg.6195) and unknown genes.